stachyose biosynthesis

Organism: Sorghum bicolor
Source: SorghumCyc 1.0.1 (computationally predicted pathway/genome database)

Identifier: PWY-5337
Synonyms: raffinose biosynthesis
Pathway class: Oligosaccharides
Linked pathways: stachyose -> ajugose biosynthesis I (galactinol-dependent)
Expected taxonomic range: Magnoliophyta
Evidence: computational

Reaction steps:
1. myo-inositol + UDP-galactose => galactinol + UDP (EC 2.4.1.123; 2.4.1.123-RXN)
   no enzyme is linked to this step in the database
2. galactinol + sucrose => myo-inositol + raffinose (EC 2.4.1.82; 2.4.1.82-RXN)
   enzyme: unnamed (annotated "PROTEIN-KINASE-RXN"), encoded by Sb02g006320.1 (SB02G006320.1), Sb01g004130.1 (SB01G004130.1), Sb10g004960.1 (SB10G004960.1), Sb07g028620.1 (SB07G028620.1), Sb06g020280.1 (SB06G020280.1), Sb05g026330.1 (SB05G026330.1), Sb03g004540.1 (SB03G004540.1)
   enzyme: alkaline alpha galactosidase 2, putative, expressed, encoded by Sb10g004950.1 (SB10G004950.1)
3. galactinol + raffinose => myo-inositol + stachyose (EC 2.4.1.67; 2.4.1.67-RXN)
   no enzyme is linked to this step in the database
   follows step 1

Genes (8): Sb02g006320.1, Sb01g004130.1, Sb10g004950.1, Sb10g004960.1, Sb07g028620.1, Sb06g020280.1, Sb05g026330.1, Sb03g004540.1
